Pathway: Phenylalanine metabolism - Solanum stenotomum
KEGG pathway sstn00360
Organism: Solanum stenotomum (Eukaryotes > Plants > Eudicots > Nightshade family)
Projected from a reference pathway through KEGG orthologs, so not all of it need apply to this organism.
Class: Metabolism > Amino acid metabolism

Reactions
- 5-Carboxy-2-pentenoyl-CoA => (3S)-3-Hydroxyadipyl-CoA. 5-Carboxy-2-pentenoyl-CoA + H2O <=> (3S)-3-Hydroxyadipyl-CoA (R06942, EC 4.2.1.17). Catalysed by enoyl-CoA hydratase: 125842265.
- (3S)-3-Hydroxyadipyl-CoA => 3-Oxoadipyl-CoA. (3S)-3-Hydroxyadipyl-CoA + NAD+ <=> 3-Oxoadipyl-CoA + NADH + H+ (R06941, EC 1.1.1.157). Catalysed by 3-hydroxybutyryl-CoA dehydrogenase: 125875491.
- Phenylpyruvate <=> L-Phenylalanine. L-Phenylalanine + 2-Oxoglutarate <=> Phenylpyruvate + L-Glutamate (R00694, EC 2.6.1.1, 2.6.1.5, 2.6.1.9). Catalysed by aspartate aminotransferase, chloroplastic: 125878283; tyrosine aminotransferase: 125862376, 125862455, 125866014, 125866237, 125875915, 125875916, 125875917, 125877185; histidinol-phosphate aminotransferase: 125845541, 125854984; aspartate aminotransferase, cytoplasmic: 125842015, 125876421; aspartate aminotransferase, mitochondrial: 125865411, 125875724; bifunctional aspartate aminotransferase and glutamate/aspartate-prephenate aminotransferase: 125855225.
- Phenylpyruvate => 2-Hydroxyphenylacetate. Phenylpyruvate + Oxygen <=> 2-Hydroxyphenylacetate + CO2 (R01372, EC 1.13.11.27). Catalysed by 4-hydroxyphenylpyruvate dioxygenase: 125867484, 125877012.
- Phenylpyruvate <=> 2-Hydroxy-3-phenylpropenoate (R01378, EC 5.3.2.1). Catalysed by phenylpyruvate tautomerase: 125865163, 125865341, 125876508.
- 2-Phenylacetamide => Phenylacetic acid. 2-Phenylacetamide + H2O <=> Phenylacetic acid + Ammonia (R02540, EC 3.5.1.4). Catalysed by amidase: 125842484, 125843816, 125843818, 125843819, 125865790, 125870000.
- L-Phenylalanine => trans-Cinnamate. L-Phenylalanine <=> trans-Cinnamate + Ammonia (R00697, EC 4.3.1.24). Catalysed by phenylalanine ammonia-lyase: 125845819, 125857497, 125859798, 125863624, 125864552, 125864554, 125866946, 125870205, 125871461, 125871462.
- L-Phenylalanine => Phenethylamine. L-Phenylalanine <=> Phenethylamine + CO2 (R00699, EC 4.1.1.28, 4.1.1.53). Catalysed by aromatic-L-amino-acid/L-tryptophan decarboxylase: 125870159, 125876172, 125876574; phenylalanine decarboxylase: 125841513, 125841932, 125842126, 125842127, 125842196, 125842197, 125842198, 125842565, 125842956, 125843006, 125843167, 125850891, 125853081.
- Phenethylamine <=> Phenylacetaldehyde. Phenethylamine + Oxygen + H2O <=> Phenylacetaldehyde + Ammonia + Hydrogen peroxide (R02613, EC 1.4.3.21). Catalysed by primary-amine oxidase: 125842563, 125851132, 125851992, 125859734, 125867764, 125872200, 125878432.
- L-Phenylalanine => Phenylacetaldehyde. L-Phenylalanine + Oxygen + H2O <=> Phenylacetaldehyde + CO2 + Ammonia + Hydrogen peroxide (R11918, EC 4.1.1.109). Catalysed by phenylacetaldehyde synthase: 125842246, 125859576.

Compounds on the reference map, across all species
Pyruvate; Acetyl-CoA; Succinate; L-Phenylalanine; L-Tyrosine; Acetaldehyde; Succinyl-CoA; Fumarate; Phenylpyruvate; trans-Cinnamate; Benzoyl-CoA; Phenylacetyl-CoA; 2-Hydroxy-2,4-pentadienoate; Phenylacetaldehyde; 4-Hydroxyphenylacetate; 3-(2-Hydroxyphenyl)propanoate; trans-2-Hydroxycinnamate; alpha-Oxo-benzeneacetic acid; 3-Oxoadipyl-CoA; D-Phenylalanine; 2-Phenylacetamide; 2-Hydroxy-3-phenylpropenoate; N-Acetyl-L-phenylalanine; 4-Hydroxy-2-oxopentanoate; 3-(2,3-Dihydroxyphenyl)propanoate; Phenylacetylglutamine; 2-Hydroxy-6-oxonona-2,4-diene-1,9-dioate; Phenethylamine; 3-Hydroxyphenylacetate; Phenylacetylglycine; Phenyllactate; Phenylpropanoate; 2-Hydroxyphenylacetate; Phenylethyl alcohol; 2,6-Dihydroxyphenylacetate; Phenylacetic acid; 3-(3-Hydroxyphenyl)propanoic acid; cis-3-(Carboxy-ethyl)-3,5-cyclo-hexadiene-1,2-diol; trans-3-Hydroxycinnamate; cis-3-(3-Carboxyethenyl)-3,5-cyclohexadiene-1,2-diol; trans-2,3-Dihydroxycinnamate; 2-Hydroxy-6-ketononatrienedioate; 5-Carboxy-2-pentenoyl-CoA; (3S)-3-Hydroxyadipyl-CoA; Phenylglyoxylyl-CoA; 3-Oxo-5,6-dehydrosuberyl-CoA; 3-Oxo-5,6-dehydrosuberyl-CoA semialdehyde; 2-Oxepin-2(3H)-ylideneacetyl-CoA; 2-(1,2-Epoxy-1,2-dihydrophenyl)acetyl-CoA; Polyporic acid; Ascocorynin

Related pathways
- Glycolysis / Gluconeogenesis; Citrate cycle (TCA cycle); Tyrosine metabolism; Phenylalanine, tyrosine and tryptophan biosynthesis; Tropane, piperidine and pyridine alkaloid biosynthesis
